A KEGG organism pathway
Organism: Gibbsiella quercinecans (Prokaryotes > Bacteria > Enterobacteria > Gibbsiella)
Genes are placed on KEGG's reference pathway by orthology. The organism may not use every step.

Genes:
- AWC35_00955: transcription-repair coupling factor [K03723; EC 5.6.2.4]
- AWC35_13705: ABC-ATPase UvrA [K03701]
- AWC35_05130: excinuclease ABC subunit B [K03702]
- uvrC (AWC35_20545): excinuclease ABC subunit C [K03703]
- uvrD (AWC35_10650): DNA helicase II [K03657; EC 5.6.2.4]
- AWC35_11625: DNA polymerase I [K02335; EC 2.7.7.7]
- ligA (AWC35_18890): DNA ligase (NAD(+)) LigA [K01972; EC 6.5.1.2]
- ligB (AWC35_11725): aromatic ring-opening dioxygenase LigB [K01972; EC 6.5.1.2]

This pathway is Nucleotide excision repair - Gibbsiella quercinecans.
KEGG pathway gqu03420
Class: Genetic Information Processing > Replication and repair

Nucleotide excision repair (NER) is a mechanism to recognize and repair bulky DNA damage caused by compounds, environmental carcinogens, and exposure to UV-light. In humans hereditary defects in the NER pathway are linked to at least three diseases: xeroderma pigmentosum (XP), Cockayne syndrome (CS), and trichothiodystrophy (TTD). The repair of damaged DNA involves at least 30 polypeptides within two different sub-pathways of NER known as transcription-coupled repair (TCR-NER) and global genome repair (GGR-NER). TCR refers to the expedited repair of lesions located in the actively transcribed strand of genes by RNA polymerase II (RNAP II). In GGR-NER the first step of damage recognition involves XPC-hHR23B complex together with XPE complex (in prokaryotes, uvrAB complex). The following steps of GGR-NER and TCR-NER are similar.

Related pathways:
- RNA polymerase
